Organism: Limosilactobacillus gastricus DSM 16045. Proteins placed by automatic annotation (unreviewed entries).

Sub-pathway: phosphatidylglycerol from CDP-diacylglycerol
Step 1 of 2: CDP-diacylglycerol--glycerol-3-phosphate 1-phosphatidyltransferase (EC 2.7.8.5). Genes: FC60_GL000794 (A0A0R1VD60)
  a CDP-1,2-diacyl-sn-glycerol + sn-glycerol 3-phosphate = a 1,2-diacyl-sn-glycero-3-phospho-(1'-sn-glycero-3'-phosphate) + CMP + H(+) [RHEA:12593]

Pathway: phosphatidylglycerol biosynthesis (phospholipid metabolism) in Limosilactobacillus gastricus DSM 16045.
